# Predicted complex RANBP3-S100A13-SCRT2
Organism: Homo sapiens
Complex Portal accession: CPX-13473

Components:
1. S100A13 (Protein S100-A13, UniProt Q99584)
2. RANBP3 (Ran-binding protein 3, UniProt Q9H6Z4)
3. SCRT2 (Transcriptional repressor scratch 2, UniProt Q9NQ03)

hu.MAP: huMAP3_12405.1
Evidence: machine learning method evidence used in automatic assertion (ECO:0008004)